MapMan bin: Coenzyme metabolism > FMN/FAD biosynthesis > FAD pyrophosphatase
Species: Medicago truncatula
Database: MapMan bin assignment (PLAZA 5.0)
Identifier: 7.10.12
Parent bin: Coenzyme metabolism > FMN/FAD biosynthesis

Genes assigned to this bin (1):
- Medtr7g093280
